A KEGG organism pathway
Organism: Arcobacter aquimarinus (Prokaryotes > Bacteria > Campylobacterota > Arcobacter)
Projected from a reference pathway through KEGG orthologs, so not all of it need apply to this organism.

[Reaction sequence 1]
1. Benzene => Phenol. Benzene + Oxygen + NADH + H+ <=> Phenol + NAD+ + H2O (R10042, EC 1.14.13.244). Catalysed by phenol/toluene 2-monooxygenase (NADH) P3/A3: dmpN (AAQM_0972); phenol/toluene 2-monooxygenase (NADH) P1/A1: dmpL (AAQM_0970); phenol/toluene 2-monooxygenase (NADH) P2/A2: dmpM (AAQM_0971); phenol/toluene 2-monooxygenase (NADH) P4/A4: dmpO (AAQM_0973); phenol/toluene 2-monooxygenase (NADH) P5/A5: dmpP (AAQM_0974); phenol/toluene 2-monooxygenase (NADH) P0/A0: dmpK (AAQM_0969).
2. Phenol => Catechol. Phenol + Oxygen + NADH + H+ <=> Catechol + NAD+ + H2O (R10043, EC 1.14.13.244). Catalysed by phenol/toluene 2-monooxygenase (NADH) P3/A3: dmpN; phenol/toluene 2-monooxygenase (NADH) P1/A1: dmpL; phenol/toluene 2-monooxygenase (NADH) P2/A2: dmpM; phenol/toluene 2-monooxygenase (NADH) P4/A4: dmpO; phenol/toluene 2-monooxygenase (NADH) P5/A5: dmpP; phenol/toluene 2-monooxygenase (NADH) P0/A0: dmpK.

[Further reactions]
  4-Chlorocatechol => 5-Chloro-2-hydroxymuconic semialdehyde. 4-Chlorocatechol + Oxygen <=> 5-Chloro-2-hydroxymuconic semialdehyde (R05406, EC 1.13.11.2). Catalysed by catechol 2,3-dioxygenase: dmpB (AAQM_0977).

The pathway described above: Chlorocyclohexane and chlorobenzene degradation - Arcobacter aquimarinus
KEGG pathway aaqi00361
Class: Metabolism > Xenobiotics biodegradation and metabolism

[Modules complete in this genome]
  Benzene degradation, benzene => catechol (M00548)
